Organism: Ignavibacteriales bacterium, genome GCA_015709675.1 (Other_Bacteria); 1 of 6 orthologous groups of one pathway present.

- RnfC, Na+-translocating ferredoxin:NAD+ oxidoreductase  RNF, RnfC subunit (COG4656; EC 7.2.1.2): HRU80_05780 (QOJ28406.1, 437 aa)
  2 reduced [2Fe-2S]-[ferredoxin] + Na(+)(in) + NAD(+) + H(+) = 2 oxidized [2Fe-2S]-[ferredoxin] + Na(+)(out) + NADH
Not found in this genome: RnfA (COG4657), RnfB (COG2878), RnfD (COG4658), RnfE (COG4660), RnfG (COG4659)

Pathway or system: Na+-translocating Fd:NADH oxidoreductase.
